# Protein modification > lipidation > glycophosphatidylinositol (GPI) anchor addition > GPI pre-assembly > mannosyltransferase-I complex > stabilizing component PIG-X

Organism: Beta vulgaris
Source: MapMan bin assignment (PLAZA 5.0)

Genes assigned to this bin (1):
- EL10Ac8g19220

Identifier: 18.3.4.1.3.2
Parent bin: Protein modification > lipidation > glycophosphatidylinositol (GPI) anchor addition > GPI pre-assembly > mannosyltransferase-I complex
